Polyprenyl Metabolism in Streptomyces lividans TK24
Subsystem of Streptomyces lividans TK24 (jmcamza/biotech-strains-gems), a genome-scale metabolic model of Streptomyces lividans TK24. It holds 5 reactions and 2 genes.
The model file names no subsystems; reactions are grouped by the subsystem or pathway that their identifiers have in BiGG, VMH, KEGG or MetaCyc, so a group may be only a fragment of its pathway.

reaction | equation | compartment | EC | gene rule | PMID
DCPDPS | Farnesyl diphosphate + 7 Isopentenyl diphosphate → 7 Diphosphate + (E,E,E,E,E,E,E,Z,Z) Decaprenyl diphosphate | cytosol | - | - | -
UDPDPS2 | Isopentenyl diphosphate + (E,E,E,E,E,E,E,Z,Z) Decaprenyl diphosphate → Diphosphate + Undecaprenyl diphosphate | cytosol | - | WP_003976293.1 | -
DPPS: Decaprenyl synthase | Farnesyl diphosphate + 7 Isopentenyl diphosphate → 7 Diphosphate + All trans Decaprenyl diphosphate | cytosol | 2.5.1.91 | - | -
UDPDPS: Undecaprenyl-diphosphate synthase | Isopentenyl diphosphate + All trans Decaprenyl diphosphate → Diphosphate + Undecaprenyl diphosphate | cytosol | - | WP_003976293.1 | -
MECDPDH: 2C-methyl-D-erythritol 2,4 cyclodiphosphate dehydratase | 2-C-methyl-D-erythritol 2,4-cyclodiphosphate + H+ → 1-hydroxy-2-methyl-2-(E)-butenyl 4-diphosphate + H2O | cytosol | - | WP_003973330.1 | -